Predicted complex ARL1-EPPIN-SLC16A3
Organism: Homo sapiens
Complex Portal accession: CPX-21860

Components:
- SLC16A3 (Monocarboxylate transporter 4, UniProt O15427)
- EPPIN (Eppin, UniProt O95925)
- ARL1 (ADP-ribosylation factor-like protein 1, UniProt P40616)

hu.MAP: huMAP3_14055.1
Evidence: machine learning method evidence used in automatic assertion (ECO:0008004)